RNA processing > pre-RNA splicing > spliceosome-associated non-snRNP MOS4-associated complex (MAC) > associated components > component Prp17
Chenopodium quinoa, MapMan bin assignment (MapMan store resource 546)

Identifier: 16.1.3.2.11
Parent bin: RNA processing > pre-RNA splicing > spliceosome-associated non-snRNP MOS4-associated complex (MAC) > associated components

Genes assigned to this bin (2):
- aur62005376-ra
- aur62014039-ra
